AALP_AA7G250300 targets
Arabis alpina, PlantRegMap

Method: promoter motif matches that lie in conserved elements or pass the FunTFBS conservation filter

Targets with a functional binding site (FunTFBS) (15):
AALP_AA1G057600, AALP_AA2G078900, AALP_AA2G109400, AALP_AA2G249200, AALP_AA2G249300, AALP_AA3G077800, AALP_AA3G209600, AALP_AA3G342400, AALP_AA4G203000, AALP_AA5G067300, AALP_AA5G074300, AALP_AA5G207300, AALP_AA8G503700, AALP_AAs73382U000100, AALP_AAs75074U000100

Targets with a motif in a conserved element (31):
AALP_AA1G177600 AALP_AA2G102800 AALP_AA2G121900 AALP_AA2G130900 AALP_AA2G131400 AALP_AA2G160100 AALP_AA3G116300 AALP_AA3G131100 AALP_AA3G164700 AALP_AA3G226600 AALP_AA4G037900 AALP_AA4G045600 AALP_AA4G051700 AALP_AA5G219000 AALP_AA5G223100 AALP_AA5G260400 AALP_AA6G199600 AALP_AA6G213000 AALP_AA6G311200 AALP_AA6G329100 AALP_AA7G083500 AALP_AA7G251400 AALP_AA7G253900 AALP_AA7G267300 AALP_AA8G114500
AALP_AA8G191400 AALP_AA8G309600 AALP_AA8G328200 AALP_AA8G479800 AALP_AA8G491800 AALP_AAs47827U000200
